Pathway: Pentose and glucuronate interconversions - Bacillus haikouensis
KEGG pathway bhai00040
Organism: Bacillus haikouensis (Prokaryotes > Bacteria > Bacilli > Bacillus)
Genes are placed on KEGG's reference pathway by orthology. The organism may not use every step.
Class: Metabolism > Carbohydrate metabolism

Reactions:
* UDP-glucose <=> UDP-glucuronate. UDP-glucose + H2O + 2 NAD+ <=> UDP-glucuronate + 2 NADH + 2 H+ (R00286, EC 1.1.1.22). Catalysed by UDPglucose 6-dehydrogenase: KJK41_20325.
* Xylitol <=> D-Xylulose. Xylitol + NAD+ <=> D-Xylulose + NADH + H+ (R01896, EC 1.1.1.9). Catalysed by D-xylulose reductase: KJK41_19780.
* D-Glucose 1-phosphate => UDP-glucose. UTP + D-Glucose 1-phosphate <=> Diphosphate + UDP-glucose (R00289, EC 2.7.7.9). Catalysed by UTP--glucose-1-phosphate uridylyltransferase: galU (KJK41_20345).
* 4-Deoxy-L-threo-hex-4-enopyranuronate <=> 5-Dehydro-4-deoxy-D-glucuronate (R13196, EC 4.2.99.25). Catalysed by unsaturated pyranuronate lyase: KJK41_04695.
* D-Ribulose 5-phosphate <=> D-Xylulose 5-phosphate (R01529, EC 5.1.3.1). Catalysed by ribulose-phosphate 3-epimerase: KJK41_09000.
